Organism: Streptomyces aidingensis. Proteins placed by automatic annotation (unreviewed entries).

Member: assimilatory sulfite reductase (ferredoxin) (EC 1.8.7.1). Genes: SAMN05421773_101850 (A0A1I1FYS6)
  hydrogen sulfide + 6 oxidized [2Fe-2S]-[ferredoxin] + 3 H2O = sulfite + 6 reduced [2Fe-2S]-[ferredoxin] + 7 H(+) [RHEA:23132]

Pathway: nitrate reduction (assimilation) (nitrogen metabolism) in Streptomyces aidingensis.
